Organism: Fuerstiella marisgermanici. Proteins placed by automatic annotation (unreviewed entries).

Member: glycine hydroxymethyltransferase (EC 2.1.2.1). Genes: glyA (Fuma_02162, A0A1P8WET1)
  (6R)-5,10-methylene-5,6,7,8-tetrahydrofolate + glycine + H2O = (6S)-5,6,7,8-tetrahydrofolate + L-serine [RHEA:15481]
Member: methylenetetrahydrofolate reductase (NADH) (EC 1.5.1.54); methylenetetrahydrofolate reductase [NAD(P)H] (EC 1.5.1.20). Genes: metF (Fuma_00841, A0A1P8WB28)
  (6S)-5-methyl-5,6,7,8-tetrahydrofolate + NAD(+) = (6R)-5,10-methylene-5,6,7,8-tetrahydrofolate + NADH + H(+) [RHEA:19821]
Member: methylenetetrahydrofolate dehydrogenase (NADP(+)) (EC 1.5.1.5); methenyltetrahydrofolate cyclohydrolase (EC 3.5.4.9). Genes: folD (Fuma_04515, A0A1P8WLE0)
  (6R)-5,10-methylene-5,6,7,8-tetrahydrofolate + NADP(+) = (6R)-5,10-methenyltetrahydrofolate + NADPH [RHEA:22812]
  (6R)-5,10-methenyltetrahydrofolate + H2O = (6R)-10-formyltetrahydrofolate + H(+) [RHEA:23700]

Pathway: tetrahydrofolate interconversion (one-carbon metabolism) in Fuerstiella marisgermanici.
